DUMP biosynthesis in Leiothrix lutea

Class: Pyrimidine metabolism. Proteins placed by automatic annotation (unreviewed entries).

Sub-pathway: dUMP from dCTP (dUTP route)
Step 2 of 2: dUTP diphosphatase (EC 3.6.1.23). Genes: Dut (LEILUT_R04660, A0A7L1ZD91)
  dUTP + H2O = dUMP + diphosphate + H(+) [RHEA:10248]
